# Amino sugar and nucleotide sugar metabolism - Haemophilus seminalis
KEGG pathway hsem00520
Organism: Haemophilus seminalis (Prokaryotes > Bacteria > other Gammaproteobacteria > Haemophilus)
Derived from the reference map by orthology, which does not show that the pathway is active here.
Class: Metabolism > Carbohydrate metabolism

## UDP-MurNAc biosynthesis, Fru-6P => UDP-MurNAc (module M00995, complete in this genome)
Step 1: D-Fructose 6-phosphate => D-Glucosamine 6-phosphate. L-Glutamine + D-Fructose 6-phosphate <=> L-Glutamate + D-Glucosamine 6-phosphate (R00768, EC 2.6.1.16). Catalysed by glutamine---fructose-6-phosphate transaminase (isomerizing): glmS (L3077_00450).
Step 2: D-Glucosamine 6-phosphate <=> alpha-D-Glucosamine 1-phosphate. alpha-D-Glucosamine 1-phosphate <=> D-Glucosamine 6-phosphate (R02060, EC 5.4.2.10). Catalysed by phosphoglucosamine mutase: glmM (L3077_07065).
Step 3: alpha-D-Glucosamine 1-phosphate => N-Acetyl-alpha-D-glucosamine 1-phosphate. Acetyl-CoA + alpha-D-Glucosamine 1-phosphate <=> CoA + N-Acetyl-alpha-D-glucosamine 1-phosphate (R05332, EC 2.3.1.157). Catalysed by bifunctional UDP-N-acetylglucosamine pyrophosphorylase / glucosamine-1-phosphate N-acetyltransferase: glmU (L3077_01430).
Step 4: N-Acetyl-alpha-D-glucosamine 1-phosphate => UDP-N-acetyl-alpha-D-glucosamine. UTP + N-Acetyl-alpha-D-glucosamine 1-phosphate <=> Diphosphate + UDP-N-acetyl-alpha-D-glucosamine (R00416, EC 2.7.7.23). Catalysed by bifunctional UDP-N-acetylglucosamine pyrophosphorylase / glucosamine-1-phosphate N-acetyltransferase: glmU.
Step 5: UDP-N-acetyl-alpha-D-glucosamine => UDP-N-acetyl-3-(1-carboxyvinyl)-D-glucosamine. Phosphoenolpyruvate + UDP-N-acetyl-alpha-D-glucosamine <=> UDP-N-acetyl-3-(1-carboxyvinyl)-D-glucosamine + Orthophosphate (R00660, EC 2.5.1.7). Catalysed by UDP-N-acetylglucosamine 1-carboxyvinyltransferase: murA (L3077_04665).
Step 6: UDP-N-acetyl-3-(1-carboxyvinyl)-D-glucosamine => UDP-N-acetylmuramate. UDP-N-acetylmuramate + NAD+ <=> UDP-N-acetyl-3-(1-carboxyvinyl)-D-glucosamine + NADH + H+ (R03191, EC 1.3.1.98). Catalysed by UDP-N-acetylmuramate dehydrogenase: murB (L3077_00695). Alternatively: UDP-N-acetylmuramate + NADP+ <=> UDP-N-acetyl-3-(1-carboxyvinyl)-D-glucosamine + NADPH + H+ (R03192, EC 1.3.1.98). Catalysed by UDP-N-acetylmuramate dehydrogenase: murB.

## UDP-Gal biosynthesis, Gal => UDP-Gal (module M00554, complete in this genome)
Step 1: alpha-D-Galactose => alpha-D-Galactose 1-phosphate. ATP + alpha-D-Galactose <=> ADP + alpha-D-Galactose 1-phosphate (R01092, EC 2.7.1.6). Catalysed by galactokinase: galK (L3077_04675).
Step 2: alpha-D-Galactose 1-phosphate <=> UDP-alpha-D-galactose. UDP-glucose + alpha-D-Galactose 1-phosphate <=> D-Glucose 1-phosphate + UDP-alpha-D-galactose (R00955, EC 2.7.7.12). Catalysed by UDPglucose--hexose-1-phosphate uridylyltransferase: galT (L3077_04680).

## UDP-Galf biosynthesis, UDP-Glc => UDP-Galf (module M01004, complete in this genome)
Step 1: UDP-glucose <=> UDP-alpha-D-galactose (R00291, EC 5.1.3.2). Catalysed by UDP-glucose 4-epimerase: galE (L3077_01060).
Step 2: UDP-alpha-D-galactose <=> UDP-alpha-D-galactofuranose (R00505, EC 5.4.99.9). Catalysed by UDP-galactopyranose mutase: glf (L3077_03430).

## GDP-Man biosynthesis, Fru-6P => GDP-Man (module M01000, partly present)
Step 1: D-Fructose 6-phosphate <=> D-Mannose 6-phosphate. D-Mannose 6-phosphate <=> D-Fructose 6-phosphate (R00772, EC 5.3.1.8). Catalysed by mannose-6-phosphate isomerase: manA (L3077_05500).
Step 2: D-Mannose 6-phosphate <=> D-Mannose 1-phosphate (R01818, EC 5.4.2.8). Catalysed by phosphomannomutase: L3077_02425.
Step 3: D-Mannose 1-phosphate <=> GDP-mannose. Reaction R00885. No gene is listed for this step.

## Further reactions
  1,6-Anhydro-N-acetyl-beta-muramate => N-Acetylmuramic acid 6-phosphate. ATP + 1,6-Anhydro-N-acetyl-beta-muramate + H2O <=> ADP + N-Acetylmuramic acid 6-phosphate (R12755, EC 2.7.1.170). Catalysed by anhydro-N-acetylmuramic acid kinase: L3077_02210.
  D-Glucose 1-phosphate <=> UDP-glucose. UTP + D-Glucose 1-phosphate <=> Diphosphate + UDP-glucose (R00289, EC 2.7.7.9). Catalysed by UTP--glucose-1-phosphate uridylyltransferase: galU (L3077_01100).
  N-Acetyl-D-glucosamine => N-Acetyl-D-glucosamine 6-phosphate. ATP + N-Acetyl-D-glucosamine <=> ADP + N-Acetyl-D-glucosamine 6-phosphate (R01201, EC 2.7.1.59). Catalysed by N-acetylglucosamine kinase: nagK (L3077_05015).
  D-Glucosamine 6-phosphate => D-Fructose 6-phosphate. D-Glucosamine 6-phosphate + H2O <=> D-Fructose 6-phosphate + Ammonia (R00765, EC 3.5.99.6). Catalysed by glucosamine-6-phosphate deaminase: L3077_04495.
  N-Acetyl-D-mannosamine => N-Acetyl-D-mannosamine 6-phosphate. ATP + N-Acetyl-D-mannosamine <=> ADP + N-Acetyl-D-mannosamine 6-phosphate (R02705, EC 2.7.1.60). Catalysed by N-acylmannosamine kinase: L3077_04480.
  N-Acetyl-D-mannosamine 6-phosphate <=> N-Acetyl-D-glucosamine 6-phosphate. N-Acetyl-D-glucosamine 6-phosphate <=> N-Acetyl-D-mannosamine 6-phosphate (R02087, EC 5.1.3.9). Catalysed by N-acylglucosamine-6-phosphate 2-epimerase: L3077_04475.
  N-Acetyl-D-glucosamine 6-phosphate => D-Glucosamine 6-phosphate. N-Acetyl-D-glucosamine 6-phosphate + H2O <=> D-Glucosamine 6-phosphate + Acetate (R02059, EC 3.5.1.25). Catalysed by N-acetylglucosamine-6-phosphate deacetylase: nagA (L3077_04500).
  N-Acetyl-D-glucosamine => N-Acetyl-D-glucosamine 6-phosphate. Protein N(pi)-phospho-L-histidine + N-Acetyl-D-glucosamine <=> Protein histidine + N-Acetyl-D-glucosamine 6-phosphate (R05199, EC 2.7.1.193). Catalysed by sugar PTS system EIIA component: crr (L3077_05495); N-acetylglucosamine PTS system EIICBA or EIICB component: nagE (L3077_04455).
  Chitobiose => N-Acetyl-D-glucosamine. Chitobiose + H2O <=> 2 N-Acetyl-D-glucosamine (R00022, EC 3.2.1.52). Catalysed by beta-N-acetylhexosaminidase: nagZ (L3077_09095).
  N-Acetylmuramic acid 6-phosphate <=> N-Acetyl-D-glucosamine 6-phosphate. (R)-Lactate + N-Acetyl-D-glucosamine 6-phosphate <=> N-Acetylmuramic acid 6-phosphate + H2O (R08555, EC 4.2.1.126). Catalysed by N-acetylmuramic acid 6-phosphate etherase: murQ (L3077_02215).
  N-Acetylmuramate => N-Acetylmuramic acid 6-phosphate. N-Acetylmuramate + Protein N(pi)-phospho-L-histidine <=> N-Acetylmuramic acid 6-phosphate + Protein histidine (R08559, EC 2.7.1.192). Catalysed by sugar PTS system EIIA component: crr.
  alpha-D-Glucose 6-phosphate <=> beta-D-Fructose 6-phosphate (R02740, EC 5.3.1.9). Catalysed by glucose-6-phosphate isomerase: pgi (L3077_07555).
  alpha-D-Glucose 6-phosphate <=> D-Fructose 6-phosphate (R13199, EC 5.3.1.9). Catalysed by glucose-6-phosphate isomerase: pgi.
  D-Glucose 1-phosphate <=> ADP-glucose. ATP + D-Glucose 1-phosphate <=> Diphosphate + ADP-glucose (R00948, EC 2.7.7.27). Catalysed by glucose-1-phosphate adenylyltransferase: glgC (L3077_06140).
  UDP-L-arabinose <=> UDP-L-arabinofuranose (R09009, EC 5.4.99.9). Catalysed by UDP-galactopyranose mutase: glf.
  D-Fructose => D-Fructose 6-phosphate. ATP + D-Fructose <=> ADP + D-Fructose 6-phosphate (R00760, EC 2.7.1.4). Catalysed by fructokinase: L3077_05590.
  D-Glucose => alpha-D-Glucose 6-phosphate. Protein N(pi)-phospho-L-histidine + D-Glucose <=> Protein histidine + alpha-D-Glucose 6-phosphate (R02738, EC 2.7.1.199). Catalysed by sugar PTS system EIIA component: crr.

## Compounds on the reference map, across all species
UDP-glucose; D-Glucose; UDP-N-acetyl-alpha-D-glucosamine; UDP-alpha-D-galactose; D-Fructose 6-phosphate; D-Fructose; GDP-mannose; D-Glucose 1-phosphate; CMP-N-acetylneuraminate; N-Acetyl-D-glucosamine; D-Mannose; UDP-glucuronate; D-Xylose; UDP-D-xylose; D-Glucuronate; UDP-N-acetyl-D-galactosamine; D-Arabinose; L-Arabinose; alpha-D-Glucose; N-Acetylneuraminate; D-Mannose 6-phosphate; GDP-L-fucose; D-Glucosamine; D-Galacturonate; D-Glucosamine 6-phosphate; N-Acetyl-D-glucosamine 6-phosphate; GDP-glucose; alpha-D-Galactose 1-phosphate; Chitin; ADP-glucose; CDP-glucose; UDP-D-galacturonate; D-Mannose 1-phosphate; N-Acetyl-D-mannosamine; alpha-D-Glucose 6-phosphate; Pectin; Chitosan; UDP-L-arabinose; GDP-D-mannuronate; alpha-D-Galactose; Ferricytochrome b5; Ferrocytochrome b5; L-Fucose; UDP-N-acetylmuramate; N-Acetyl-D-galactosamine; UDP-N-acetyl-D-mannosamine; CDP-4-dehydro-6-deoxy-D-glucose; GDP-4-dehydro-6-deoxy-D-mannose; UDP-apiose; Chitobiose; CDP-abequose; UDP-L-rhamnose; GDP-L-galactose; 1,4-beta-D-Xylan; Arabinan; N-Acetylmuramate; GDP-6-deoxy-D-talose; L-Fucose 1-phosphate; GDP-6-deoxy-D-mannose; N-Glycoloyl-neuraminate; CDP-3,6-dideoxy-D-glucose; CDP-3,6-dideoxy-D-mannose; CMP-N-glycoloylneuraminate; UDP-alpha-D-galactofuranose; beta-L-Arabinose 1-phosphate; 1-Phospho-alpha-D-galacturonate; UDP-4-dehydro-6-deoxy-D-glucose; N-Acetyl-D-mannosamine 6-phosphate; CDP-4-dehydro-3,6-dideoxy-D-glucose; N-Acetyl-alpha-D-glucosamine 1-phosphate; UDP-N-acetyl-2-amino-2-deoxy-D-glucuronate; UDP-2-acetamido-4-dehydro-2,6-dideoxyglucose; UDP-2-acetamido-4-amino-2,4,6-trideoxy-alpha-D-glucose; UDP-N-acetyl-3-(1-carboxyvinyl)-D-glucosamine; D-Glucuronate 1-phosphate; D-Glucosaminide; alpha-D-Glucosamine 1-phosphate; UDP-N-acetyl-D-mannosaminouronate; N-Acetylneuraminate 9-phosphate; D-Galactosamine 6-phosphate; UDP-6-sulfoquinovose; UDP-N-acetyl-D-galactosaminuronic acid; GDP-L-gulose; UDP-L-Ara4N; UDP-L-Ara4FN; UDP-L-Ara4O; Undecaprenyl phosphate alpha-L-Ara4FN; Undecaprenyl phosphate alpha-L-Ara4N; alpha-D-Arabinopyranose 1-phosphate; N-Acetylmuramic acid 6-phosphate; GDP-D-arabinopyranose; CDP-4-dehydro-3,6-dideoxy-D-glucose epimer; CDP-ascarylose; UDP-4-keto-rhamnose; N-Acetyl-alpha-D-galactosamine 1-phosphate; UDP-L-arabinofuranose; UDP-2,3-diacetamido-2,3-dideoxy-alpha-D-glucuronate; UDP-2,3-diacetamido-2,3-dideoxy-alpha-D-mannuronate; 1,6-Anhydro-N-acetyl-beta-muramate; UDP-2-acetamido-2,6-dideoxy-beta-L-arabino-hexos-4-ulose; UDP-4-amino-4,6-dideoxy-N-acetyl-beta-L-altrosamine; UDP-2,4-bis(acetamido)-2,4,6-trideoxy-beta-L-altropyranose; 2,4-Bis(acetamido)-2,4,6-trideoxy-beta-L-altropyranose; Pseudaminic acid; CMP-pseudaminic acid; UDP-N,N'-diacetylbacillosamine; UDP-2-acetamido-3-amino-2,3-dideoxy-alpha-D-glucuronate; UDP-2-acetamido-2-deoxy-alpha-D-ribo-hex-3-uluronate; N,N'-Diacetyllegionaminate; CMP-N,N'-diacetyllegionaminate; 2,4-Diacetamido-2,4,6-trideoxy-D-mannopyranose; GDP-4-amino-4,6-dideoxy-alpha-D-mannose; GDP-4-acetamido-4,6-dideoxy-alpha-D-mannose; 3-Deoxy-D-glycero-D-galacto-non-2-ulopyranosonate; N-Acetylmuramic acid alpha-1-phosphate; 3-Deoxy-D-glycero-D-galacto-non-2-ulopyranosonate 9-phosphate; CMP-3-deoxy-D-glycero-D-galacto-non-2-ulopyranosonate; alpha-D-Galactosamine 1-phosphate

## Modules complete in this genome
  UDP-Gal biosynthesis, Gal => UDP-Gal (M00554)
  UDP-GlcNAc biosynthesis, prokaryotes, Fru-6P => UDP-GlcNAc (M00909)
  UDP-MurNAc biosynthesis, Fru-6P => UDP-MurNAc (M00995)
  UDP-Galf biosynthesis, UDP-Glc => UDP-Galf (M01004)

## Related pathways
  Glycolysis / Gluconeogenesis; Pentose and glucuronate interconversions; Fructose and mannose metabolism; Galactose metabolism; Starch and sucrose metabolism; Lipopolysaccharide biosynthesis; Peptidoglycan biosynthesis
